Organism: Occultella kanbiaonis HY044, genome GCF_009708215.1 (Actinomycetota); 10 of 11 orthologous groups of one pathway present.

- PrsA, Phosphoribosylpyrophosphate synthetase (COG0462; EC 2.7.6.1): GKS42_RS13655 (WP_154794321.1, 335 aa), GKS42_RS19850 (WP_154795394.1, 325 aa)
- HisG, ATP phosphoribosyltransferase (COG0040; EC 2.4.2.17): GKS42_RS13090 (WP_154794224.1, 281 aa)
- HisI2, Phosphoribosyl-ATP pyrophosphohydrolase (COG0140; EC 3.6.1.31): GKS42_RS13095 (WP_154794225.1, 87 aa)
- HisI1, Phosphoribosyl-AMP cyclohydrolase (COG0139; EC 3.5.4.19): GKS42_RS10915 (WP_154793842.1, 130 aa)
- HisA, Phosphoribosylformimino-5-aminoimidazole carboxamide ribonucleotide (ProFAR) isomerase (COG0106; EC 5.3.1.16): GKS42_RS10035 (WP_154793696.1, 243 aa)
- HisF, Imidazole glycerol-phosphate, synthase subunit (COG0107; EC 4.3.2.10): GKS42_RS10895 (WP_154793839.1, 256 aa)
- HisH, Imidazole glycerol-phosphate synthase, glutamine amidotransferase subunit (COG0118; EC 4.3.2.10): GKS42_RS10030 (WP_154793695.1, 206 aa)
- HisB2, Imidazole glycerol-phosphate dehydratase (COG0131; EC 4.2.1.19): GKS42_RS10020 (WP_232848089.1, 193 aa)
- HIS2, Histidinol phosphatase, PHP family (COG1387; EC 3.1.3.15): GKS42_RS00245 (WP_154792008.1, 338 aa)
- HisD, Histidinol dehydrogenase (COG0141; EC 1.1.1.23): GKS42_RS09975 (WP_154793685.1, 439 aa)
Not found in this genome: HisB1/GmhB (COG0241)

Pathway or system: Histidine biosynthesis.
